Acetyl-CoA biosynthesis in Corallococcus coralloides DSM 2259

Class: Metabolic intermediate biosynthesis. Proteins placed by automatic annotation (unreviewed entries).

Sub-pathway: acetyl-CoA from acetate
Step 1 of 2: acetate kinase (EC 2.7.2.1). Genes: ackA (COCOR_05153, H8MSQ6)
  acetate + ATP = acetyl phosphate + ADP [RHEA:11352]
